AGORA2 Brevibacillus brevis FJAT 0809 GLX: Transport, extracellular (part 1 of 2)
Organism: Brevibacillus brevis FJAT 0809 GLX
189 reactions and 235 genes.

reaction | equation | compartment | EC | gene rule | PMID
2HYOXPLACt2r: 2-Hydroxyphenylacetate transport in via proton symport reversible | 2-Hydroxyphenylacetate [extracellular space] + H+ [extracellular space] <-> 2-Hydroxyphenylacetate [cytosol] + H+ [cytosol] | several | - | - | -
2OBUTt2r: 2-Oxobutanoate transport via proton symport, reversible | 2-Oxobutanoate [extracellular space] + H+ [extracellular space] <-> 2-Oxobutanoate [cytosol] + H+ [cytosol] | several | - | - | -
33HPHACt2r: 3-Hydroxyphenylacetate transport in via proton symport reversible | 3-Hydroxyphenylacetate [extracellular space] + H+ [extracellular space] <-> 3-Hydroxyphenylacetate [cytosol] + H+ [cytosol] | several | - | - | -
34DHPHAt2r: (3,4-dihydroxyphenyl)acetate transport in via proton symport reversible | (3,4-dihydroxyphenyl)acetate [extracellular space] + H+ [extracellular space] <-> (3,4-dihydroxyphenyl)acetate [cytosol] + H+ [cytosol] | several | - | - | -
5FURAt: 5-Fluorouracil transport via Faciliated Diffusion | 5-Fluorouracil [extracellular space] <-> 5-Fluorouracil [cytosol] | several | - | - | -
ACACt2: Acetoacetate Transport via Proton Symport | Acetoacetate [extracellular space] + H+ [extracellular space] <-> Acetoacetate [cytosol] + H+ [cytosol] | several | - | MYS_RS0101115 | -
ACALDt: Acetaldehyde Reversible Transport | Acetaldehyde [extracellular space] <-> Acetaldehyde [cytosol] | several | - | - | -
ACGAMt2: N-acetylglucosamine transport via proton symport irreversible | N-acetyl-D-glucosamine [extracellular space] + H+ [extracellular space] -> N-acetyl-D-glucosamine [cytosol] + H+ [cytosol] | several | - | - | -
ACGApts: N-Acetyl-D-glucosamine transport via PEP:Pyr PTS | N-acetyl-D-glucosamine [extracellular space] + Phosphoenolpyruvate [cytosol] -> N-acetyl-D-glucosamine 6-phosphate(2-) [cytosol] + Pyruvate [cytosol] | several | 2.7.1.69 | unknown gene and MYS_RS0112755 and MYS_RS0112755 and (MYS_RS0112765 or MYS_RS0105285) | -
ADNCNT3tc: Adenosine Transport Cnt3 | Adenosine [extracellular space] + H+ [extracellular space] <-> Adenosine [cytosol] + H+ [cytosol] | several | - | MYS_RS0114525 or MYS_RS0112715 or MYS_RS0106200 | -
ADOCBLabc: Adenosylcobalamin transport via ABC system | Adenosylcobalamin [extracellular space] + ATP [cytosol] + H2O [cytosol] -> Adenosylcobalamin [cytosol] + ADP [cytosol] + H+ [cytosol] + phosphate [cytosol] | several | - | 1129895.3.4044_55.peg or 1129895.3.4451_55.peg or 1129895.3.54_55.peg or 1129895.3.55_56.peg | -
AKGt2r: 2-oxoglutarate reversible transport via symport | 2-Oxoglutarate [extracellular space] + H+ [extracellular space] <-> 2-Oxoglutarate [cytosol] + H+ [cytosol] | several | - | - | -
ALAASPabc: L-alanyl-L-aspartate transport via ABC system | L-alanyl-L-aspartate [extracellular space] + ATP [cytosol] + H2O [cytosol] -> ADP [cytosol] + L-alanyl-L-aspartate [cytosol] + H+ [cytosol] + phosphate [cytosol] | several | - | (MYS_RS0123025 or MYS_RS0103495 or MYS_RS0107385 or MYS_RS0114045 or MYS_RS0110510 or MYS_RS0109720 or MYS_RS0111235 or MYS_RS0100890 or MYS_RS0118325 or MYS_RS0122605 or MYS_RS0119895 or MYS_RS0110365) or (MYS_RS0101735 or MYS_RS0111225 or MYS_RS0103505 or MYS_RS0109730 or MYS_RS0110500 or MYS_RS0107375 or MYS_RS0100915) or (MYS_RS0111230 or MYS_RS0123030 or MYS_RS0100910 or MYS_RS0118330 or MYS_RS0107380 or MYS_RS0110505 or MYS_RS0119890 or MYS_RS0110360 or MYS_RS0109725 or MYS_RS0122600 or MYS_RS0103500 or MYS_RS0114050) or (MYS_RS0110370 or MYS_RS0122610 or MYS_RS0102280 or MYS_RS0110740) or (MYS_RS0114175 or MYS_RS0115765 or MYS_RS0102275 or MYS_RS0125755 or MYS_RS0112390 or MYS_RS0112400 or MYS_RS0110515 or MYS_RS0111240 or MYS_RS0102265 or MYS_RS0103525 or MYS_RS0102290 or MYS_RS0123050 or MYS_RS0115490 or MYS_RS0127845 or MYS_RS0109705 or MYS_RS0112395 or MYS_RS0100905 or MYS_RS0110540 or MYS_RS0118345 or MYS_RS0109740 or MYS_RS0107365 or MYS_RS0122460 or MYS_RS0112415) | -
ALAGLNabc: L-alanyl-L-glutamine transport via ABC system | L-alanyl-L-glutamine [extracellular space] + ATP [cytosol] + H2O [cytosol] -> ADP [cytosol] + L-alanyl-L-glutamine [cytosol] + H+ [cytosol] + phosphate [cytosol] | several | - | (MYS_RS0109720 or MYS_RS0110510 or MYS_RS0123025 or MYS_RS0107385 or MYS_RS0103495 or MYS_RS0114045 or MYS_RS0122605 or MYS_RS0119895 or MYS_RS0110365 or MYS_RS0111235 or MYS_RS0100890 or MYS_RS0118325) or (MYS_RS0110500 or MYS_RS0109730 or MYS_RS0107375 or MYS_RS0100915 or MYS_RS0101735 or MYS_RS0103505 or MYS_RS0111225) or (MYS_RS0107380 or MYS_RS0118330 or MYS_RS0100910 or MYS_RS0110505 or MYS_RS0119890 or MYS_RS0123030 or MYS_RS0111230 or MYS_RS0114050 or MYS_RS0110360 or MYS_RS0103500 or MYS_RS0122600 or MYS_RS0109725) or (MYS_RS0110370 or MYS_RS0122610 or MYS_RS0102280 or MYS_RS0110740) or (MYS_RS0112415 or MYS_RS0107365 or MYS_RS0109740 or MYS_RS0118345 or MYS_RS0100905 or MYS_RS0110540 or MYS_RS0122460 or MYS_RS0111240 or MYS_RS0112395 or MYS_RS0127845 or MYS_RS0115490 or MYS_RS0109705 or MYS_RS0102290 or MYS_RS0123050 or MYS_RS0103525 or MYS_RS0102265 or MYS_RS0125755 or MYS_RS0102275 or MYS_RS0114175 or MYS_RS0115765 or MYS_RS0110515 or MYS_RS0112400 or MYS_RS0112390) | -
ALAGLUabc: L-alanyl-L-glutamate transport via ABC system | L-alanyl-L-glutamate [extracellular space] + ATP [cytosol] + H2O [cytosol] -> ADP [cytosol] + L-alanyl-L-glutamate [cytosol] + H+ [cytosol] + phosphate [cytosol] | several | - | (MYS_RS0109720 or MYS_RS0110510 or MYS_RS0123025 or MYS_RS0103495 or MYS_RS0107385 or MYS_RS0114045 or MYS_RS0122605 or MYS_RS0119895 or MYS_RS0110365 or MYS_RS0111235 or MYS_RS0100890 or MYS_RS0118325) or (MYS_RS0100915 or MYS_RS0110500 or MYS_RS0109730 or MYS_RS0107375 or MYS_RS0111225 or MYS_RS0103505 or MYS_RS0101735) or (MYS_RS0122600 or MYS_RS0109725 or MYS_RS0103500 or MYS_RS0110360 or MYS_RS0114050 or MYS_RS0123030 or MYS_RS0111230 or MYS_RS0119890 or MYS_RS0110505 or MYS_RS0100910 or MYS_RS0118330 or MYS_RS0107380) or (MYS_RS0122610 or MYS_RS0110370 or MYS_RS0110740 or MYS_RS0102280) or (MYS_RS0111240 or MYS_RS0123050 or MYS_RS0102290 or MYS_RS0115490 or MYS_RS0127845 or MYS_RS0112395 or MYS_RS0109705 or MYS_RS0102265 or MYS_RS0103525 or MYS_RS0102275 or MYS_RS0125755 or MYS_RS0115765 or MYS_RS0114175 or MYS_RS0110515 or MYS_RS0112390 or MYS_RS0112400 or MYS_RS0112415 or MYS_RS0109740 or MYS_RS0107365 or MYS_RS0110540 or MYS_RS0100905 or MYS_RS0118345 or MYS_RS0122460) | -
ALAGLYabc: L-alanylglycine transport via ABC system | L-alanylglycine [extracellular space] + ATP [cytosol] + H2O [cytosol] -> ADP [cytosol] + L-alanylglycine [cytosol] + H+ [cytosol] + phosphate [cytosol] | several | - | (MYS_RS0110365 or MYS_RS0122605 or MYS_RS0119895 or MYS_RS0100890 or MYS_RS0111235 or MYS_RS0118325 or MYS_RS0109720 or MYS_RS0110510 or MYS_RS0103495 or MYS_RS0107385 or MYS_RS0123025 or MYS_RS0114045) or (MYS_RS0100915 or MYS_RS0109730 or MYS_RS0110500 or MYS_RS0107375 or MYS_RS0111225 or MYS_RS0103505 or MYS_RS0101735) or (MYS_RS0111230 or MYS_RS0123030 or MYS_RS0119890 or MYS_RS0100910 or MYS_RS0118330 or MYS_RS0107380 or MYS_RS0110505 or MYS_RS0122600 or MYS_RS0103500 or MYS_RS0109725 or MYS_RS0110360 or MYS_RS0114050) or (MYS_RS0122610 or MYS_RS0110370 or MYS_RS0110740 or MYS_RS0102280) or (MYS_RS0112415 or MYS_RS0110540 or MYS_RS0100905 or MYS_RS0118345 or MYS_RS0109740 or MYS_RS0107365 or MYS_RS0122460 or MYS_RS0111240 or MYS_RS0102265 or MYS_RS0103525 or MYS_RS0102290 or MYS_RS0123050 or MYS_RS0127845 or MYS_RS0112395 or MYS_RS0115490 or MYS_RS0109705 or MYS_RS0114175 or MYS_RS0115765 or MYS_RS0102275 or MYS_RS0125755 or MYS_RS0112390 or MYS_RS0112400 or MYS_RS0110515) | -
ALAHISabc: L-alanyl-L-histidine transport via ABC system | L-alanyl-L-histidine [extracellular space] + ATP [cytosol] + H2O [cytosol] -> ADP [cytosol] + L-alanyl-L-histidine [cytosol] + H+ [cytosol] + phosphate [cytosol] | several | - | (MYS_RS0122605 or MYS_RS0119895 or MYS_RS0110365 or MYS_RS0111235 or MYS_RS0100890 or MYS_RS0118325 or MYS_RS0110510 or MYS_RS0109720 or MYS_RS0123025 or MYS_RS0103495 or MYS_RS0107385 or MYS_RS0114045) or (MYS_RS0100915 or MYS_RS0110500 or MYS_RS0109730 or MYS_RS0107375 or MYS_RS0111225 or MYS_RS0103505 or MYS_RS0101735) or (MYS_RS0119890 or MYS_RS0110505 or MYS_RS0100910 or MYS_RS0118330 or MYS_RS0107380 or MYS_RS0123030 or MYS_RS0111230 or MYS_RS0114050 or MYS_RS0103500 or MYS_RS0122600 or MYS_RS0109725 or MYS_RS0110360) or (MYS_RS0102280 or MYS_RS0110740 or MYS_RS0110370 or MYS_RS0122610) or (MYS_RS0112415 or MYS_RS0122460 or MYS_RS0107365 or MYS_RS0109740 or MYS_RS0118345 or MYS_RS0100905 or MYS_RS0110540 or MYS_RS0127845 or MYS_RS0115490 or MYS_RS0112395 or MYS_RS0109705 or MYS_RS0102290 or MYS_RS0123050 or MYS_RS0103525 or MYS_RS0102265 or MYS_RS0111240 or MYS_RS0110515 or MYS_RS0112400 or MYS_RS0112390 or MYS_RS0125755 or MYS_RS0102275 or MYS_RS0114175 or MYS_RS0115765) | -
ALALEUabc: L-alanyl-L-leucine transport via ABC system | L-alanyl-L-leucine [extracellular space] + ATP [cytosol] + H2O [cytosol] -> ADP [cytosol] + L-alanyl-L-leucine [cytosol] + H+ [cytosol] + phosphate [cytosol] | several | - | (MYS_RS0123025 or MYS_RS0103495 or MYS_RS0107385 or MYS_RS0114045 or MYS_RS0109720 or MYS_RS0110510 or MYS_RS0111235 or MYS_RS0100890 or MYS_RS0118325 or MYS_RS0122605 or MYS_RS0119895 or MYS_RS0110365) or (MYS_RS0100915 or MYS_RS0109730 or MYS_RS0110500 or MYS_RS0107375 or MYS_RS0111225 or MYS_RS0103505 or MYS_RS0101735) or (MYS_RS0111230 or MYS_RS0123030 or MYS_RS0119890 or MYS_RS0107380 or MYS_RS0118330 or MYS_RS0100910 or MYS_RS0110505 or MYS_RS0122600 or MYS_RS0103500 or MYS_RS0109725 or MYS_RS0110360 or MYS_RS0114050) or (MYS_RS0102280 or MYS_RS0110740 or MYS_RS0110370 or MYS_RS0122610) or (MYS_RS0111240 or MYS_RS0127845 or MYS_RS0115490 or MYS_RS0112395 or MYS_RS0109705 or MYS_RS0123050 or MYS_RS0102290 or MYS_RS0103525 or MYS_RS0102265 or MYS_RS0125755 or MYS_RS0102275 or MYS_RS0115765 or MYS_RS0114175 or MYS_RS0110515 or MYS_RS0112400 or MYS_RS0112390 or MYS_RS0112415 or MYS_RS0107365 or MYS_RS0109740 or MYS_RS0118345 or MYS_RS0110540 or MYS_RS0100905 or MYS_RS0122460) | -
ALAPAT4te: Transport of Alanine via Pat4 | L-alanine [extracellular space] <-> L-alanine [cytosol] | several | - | 1129895.3.2678.peg | -
ALATHRabc: L-alanyl-L-threonine transport via ABC system | L-alanyl-L-threonine [extracellular space] + ATP [cytosol] + H2O [cytosol] -> ADP [cytosol] + L-alanyl-L-threonine [cytosol] + H+ [cytosol] + phosphate [cytosol] | several | - | (MYS_RS0119895 or MYS_RS0122605 or MYS_RS0110365 or MYS_RS0111235 or MYS_RS0100890 or MYS_RS0118325 or MYS_RS0109720 or MYS_RS0110510 or MYS_RS0123025 or MYS_RS0107385 or MYS_RS0103495 or MYS_RS0114045) or (MYS_RS0110500 or MYS_RS0107375 or MYS_RS0109730 or MYS_RS0100915 or MYS_RS0101735 or MYS_RS0111225 or MYS_RS0103505) or (MYS_RS0103500 or MYS_RS0122600 or MYS_RS0109725 or MYS_RS0110360 or MYS_RS0114050 or MYS_RS0111230 or MYS_RS0123030 or MYS_RS0119890 or MYS_RS0100910 or MYS_RS0118330 or MYS_RS0107380 or MYS_RS0110505) or (MYS_RS0122610 or MYS_RS0110370 or MYS_RS0110740 or MYS_RS0102280) or (MYS_RS0109740 or MYS_RS0107365 or MYS_RS0100905 or MYS_RS0110540 or MYS_RS0118345 or MYS_RS0122460 or MYS_RS0112415 or MYS_RS0102275 or MYS_RS0125755 or MYS_RS0115765 or MYS_RS0114175 or MYS_RS0110515 or MYS_RS0112390 or MYS_RS0112400 or MYS_RS0111240 or MYS_RS0102290 or MYS_RS0123050 or MYS_RS0109705 or MYS_RS0127845 or MYS_RS0115490 or MYS_RS0112395 or MYS_RS0102265 or MYS_RS0103525) | -
ALAt2: L-alanine transport in via proton symport | L-alanine [extracellular space] + H+ [extracellular space] -> L-alanine [cytosol] + H+ [cytosol] | several | - | - | -
ALLTNt2r: Allatoin transport in via proton symport | Allantoin [extracellular space] + H+ [extracellular space] <-> Allantoin [cytosol] + H+ [cytosol] | several | - | MYS_RS0126395 | -
ARBTpts: arbutin transport via PEP:Pyr PTS | Arbutin [extracellular space] + Phosphoenolpyruvate [cytosol] -> Arbutin 6-phosphate [cytosol] + Pyruvate [cytosol] | several | - | (MYS_RS0112765 or MYS_RS0105285) and unknown genes | -
ARBabc: L-arabinose transport via ABC system | L-arabinose [extracellular space] + ATP [cytosol] + H2O [cytosol] -> ADP [cytosol] + L-arabinose [cytosol] + H+ [cytosol] + phosphate [cytosol] | several | 3.6.3.17 | MYS_RS0105825 | -
ARGabc: L-arginine transport via ABC system | L-arginine [extracellular space] + ATP [cytosol] + H2O [cytosol] -> ADP [cytosol] + L-arginine [cytosol] + H+ [cytosol] + phosphate [cytosol] | several | 3.6.3.21 | 1129895.3.3750_28.peg | -
r1667: Y+Lat2 Utilized Transport | L-arginine [extracellular space] + Ornithine [cytosol] <-> L-arginine [cytosol] + Ornithine [extracellular space] | several | - | 1129895.3.3246.peg | -
ARGt2: L arginine transport in via proton symport | L-arginine [extracellular space] + H+ [extracellular space] -> L-arginine [cytosol] + H+ [cytosol] | several | - | MYS_RS0118840 or MYS_RS0106580 | -
ARSENBabc: arsenobetaine transport in via ABC system | Arsenobetaine [extracellular space] + ATP [cytosol] + H2O [cytosol] -> ADP [cytosol] + Arsenobetaine [cytosol] + H+ [cytosol] + phosphate [cytosol] | several | - | (MYS_RS0115115 or MYS_RS0116340) and unknown gene and (MYS_RS0115110 or MYS_RS0116335) | -
ARSENBt2: arsenobetaine transport in via proton symport | Arsenobetaine [extracellular space] + H+ [extracellular space] <-> Arsenobetaine [cytosol] + H+ [cytosol] | several | - | MYS_RS0118110 | -
ASO3t: arsenite transport via diffusion | arsenite [extracellular space] <-> arsenite [cytosol] | several | - | MYS_RS0112305 | -
ASO4t: Arsenate transport via permease | arsenate [extracellular space] <-> arsenate [cytosol] | several | - | MYS_RS0112305 | -
ASPt2r: L-aspartate reversible transport via proton symport | L-aspartate [extracellular space] + H+ [extracellular space] <-> L-aspartate [cytosol] + H+ [cytosol] | several | - | - | -
BHBtp: Transport of (R)-3-hydroxybutanoate [extraorganism-cytosol](passive) | (R)-3-hydroxybutyrate [extracellular space] <-> (R)-3-hydroxybutyrate [cytosol] | several | - | MYS_RS0123515 | -
BTNabc: Biotin transport via ABC system | ATP [cytosol] + Biotin [extracellular space] + H2O [cytosol] -> ADP [cytosol] + Biotin [cytosol] + H+ [cytosol] + phosphate [cytosol] | several | - | 1129895.3.4708_16.peg | -
BUTt2r: Butyrate Transport via Proton Symport, Reversible | Butyrate [extracellular space] + H+ [extracellular space] <-> Butyrate [cytosol] + H+ [cytosol] | several | - | MYS_RS0101115 | -
CAt4i: Calcium transport via proton antiport, irreversible | calcium(2+) [extracellular space] + H+ [cytosol] -> calcium(2+) [cytosol] + H+ [extracellular space] | several | - | MYS_RS0106630 or WP_026133968.1 | -
CBL1abc: Cob(1)alamin transport via ABC system | ATP [cytosol] + Cob(I)alamin [extracellular space] + H2O [cytosol] -> ADP [cytosol] + Cob(I)alamin [cytosol] + H+ [cytosol] + phosphate [cytosol] | several | 3.6.3.33 | unknown gene and MYS_RS0122645 and MYS_RS0100325 and (MYS_RS0100320 or MYS_RS0120555 or MYS_RS0122635) | -
CBL2abc: Cob(II)alamin transport via ABC system | ATP [cytosol] + Cob(II)alamin [extracellular space] + H2O [cytosol] -> ADP [cytosol] + Cob(II)alamin [cytosol] + H+ [cytosol] + phosphate [cytosol] | several | - | (MYS_RS0120555 or MYS_RS0122635 or MYS_RS0100320) and MYS_RS0122645 and MYS_RS0100325 | -
CD2abc1: cadmium transport out via ABC system | ATP [cytosol] + Cadmium [cytosol] + H2O [cytosol] -> ADP [cytosol] + Cadmium [extracellular space] + H+ [cytosol] + phosphate [cytosol] | several | 3.6.3.3, 3.6.3.46 | MYS_RS0116355 or MYS_RS0123445 | -
CD2t6r: cadmium transport out via antiport, reversible | Cadmium [cytosol] + H+ [extracellular space] + potassium [extracellular space] <-> Cadmium [extracellular space] + H+ [cytosol] + potassium [cytosol] | several | - | MYS_RS0105845 | -
Kt1r: potassium transport via uniport reversible (facilitated diffusion) | potassium [extracellular space] <-> potassium [cytosol] | several | - | - | -
Kt3: potassium proton antiporter irreversible | H+ [extracellular space] + potassium [cytosol] -> H+ [cytosol] + potassium [extracellular space] | several | - | MYS_RS0102090 or MYS_RS0102025 | -
HKt: H+/K+ Gastric/Non-Gastric P-ATPase And ABC ATPase | ATP [cytosol] + H2O [cytosol] + potassium [extracellular space] -> ADP [cytosol] + H+ [extracellular space] + potassium [cytosol] + phosphate [cytosol] | several | 3.6.3.10, 3.6.3.12 | MYS_RS0116305 or MYS_RS0116310 or MYS_RS0116300 | -
ZN2t4: Zinc transport out via antiport | H+ [extracellular space] + potassium [extracellular space] + Zinc [cytosol] <-> H+ [cytosol] + potassium [cytosol] + Zinc [extracellular space] | several | - | MYS_RS0105845 | -
ZNabc: zinc transport via ABC system | ATP [cytosol] + H2O [cytosol] + Zinc [extracellular space] -> ADP [cytosol] + H+ [cytosol] + phosphate [cytosol] + Zinc [cytosol] | several | 3.6.3.5 | MYS_RS0113220 and MYS_RS0113215 and MYS_RS0113210 | -
CELBpts: cellobiose transport via PEPPyr PTS | cellobiose [extracellular space] + Phosphoenolpyruvate [cytosol] -> 6-Phospho-beta-D-glucosyl-(1,4)-D-glucose [cytosol] + Pyruvate [cytosol] | several | - | (MYS_RS0105170 and MYS_RS0105160) or MYS_RS0105155 | -
CGLYabc: L-cysteinylglycine transport via ABC system | ATP [cytosol] + L-cysteinylglycine [extracellular space] + H2O [cytosol] -> ADP [cytosol] + L-cysteinylglycine [cytosol] + H+ [cytosol] + phosphate [cytosol] | several | - | (MYS_RS0118325 or MYS_RS0111235 or MYS_RS0100890 or MYS_RS0119895 or MYS_RS0122605 or MYS_RS0110365 or MYS_RS0114045 or MYS_RS0123025 or MYS_RS0107385 or MYS_RS0103495 or MYS_RS0109720 or MYS_RS0110510) or (MYS_RS0109730 or MYS_RS0110500 or MYS_RS0107375 or MYS_RS0100915 or MYS_RS0101735 or MYS_RS0111225 or MYS_RS0103505) or (MYS_RS0114050 or MYS_RS0109725 or MYS_RS0122600 or MYS_RS0103500 or MYS_RS0110360 or MYS_RS0119890 or MYS_RS0118330 or MYS_RS0107380 or MYS_RS0100910 or MYS_RS0110505 or MYS_RS0111230 or MYS_RS0123030) or (MYS_RS0122610 or MYS_RS0110370 or MYS_RS0110740 or MYS_RS0102280) or (MYS_RS0122460 or MYS_RS0110540 or MYS_RS0100905 or MYS_RS0118345 or MYS_RS0109740 or MYS_RS0107365 or MYS_RS0112415 or MYS_RS0112390 or MYS_RS0112400 or MYS_RS0110515 or MYS_RS0115765 or MYS_RS0114175 or MYS_RS0102275 or MYS_RS0125755 or MYS_RS0102265 or MYS_RS0103525 or MYS_RS0123050 or MYS_RS0102290 or MYS_RS0112395 or MYS_RS0127845 or MYS_RS0115490 or MYS_RS0109705 or MYS_RS0111240) | -
CITt2: citrate transport in via proton symport | Citrate [extracellular space] + H+ [extracellular space] -> Citrate [cytosol] + H+ [cytosol] | several | - | - | -
CO2t: CO2 Transporter via Diffusion | CO2 [extracellular space] <-> CO2 [cytosol] | several | - | - | -
COBALTt5: cobalt transport in/out via permease (no H+) | Co2+ [cytosol] <-> Co2+ [extracellular space] | several | - | MYS_RS0105525 | -
CTBTabc: Crotono-betaine ABC transport | ATP [cytosol] + crotonobetaine [extracellular space] + H2O [cytosol] -> ADP [cytosol] + crotonobetaine [cytosol] + H+ [cytosol] + phosphate [cytosol] | several | - | (MYS_RS0116340 or MYS_RS0115115) and (MYS_RS0116335 or MYS_RS0115110) and unknown gene | -
CYTDt2r: Cytidine Transport in via Proton Symport, Reversible | Cytidine [extracellular space] + H+ [extracellular space] <-> Cytidine [cytosol] + H+ [cytosol] | several | - | MYS_RS0106200 or MYS_RS0112715 or MYS_RS0114525 | -
DADNt2r: deoxyadenosine transport in via proton symport reversible | 2-deoxyadenosine [extracellular space] + H+ [extracellular space] <-> 2-deoxyadenosine [cytosol] + H+ [cytosol] | several | - | unknown gene and (MYS_RS0112715 or MYS_RS0106200 or MYS_RS0114525) | -
DALAt2r: D-Alanine Transport via Proton Symport | D-alanine [extracellular space] + H+ [extracellular space] <-> D-alanine [cytosol] + H+ [cytosol] | several | - | MYS_RS0113600 or (MYS_RS0113600 and unknown gene) | -
DCYTt2r: deoxycytidine transport in via proton symport reversible | Deoxycytidine [extracellular space] + H+ [extracellular space] <-> Deoxycytidine [cytosol] + H+ [cytosol] | several | - | MYS_RS0114525 or MYS_RS0106200 or MYS_RS0112715 | -
DFDCYTDabc: Gemcitabine (2,2-difluorodeoxycytidine) Purine nucleoside ABC transporter | ATP [cytosol] + Gemcitabine [extracellular space] + H2O [cytosol] -> ADP [cytosol] + Gemcitabine [cytosol] + H+ [cytosol] + phosphate [cytosol] | several | - | - | -
DFDURIte: 2,2-Difluorodeoxyuridine export | 2,2-Difluorodeoxyuridine [cytosol] -> 2,2-Difluorodeoxyuridine [extracellular space] | several | - | - | -
DGSNt2: deoxyguanosine transport in via proton symport | Deoxyguanosine [extracellular space] + H+ [extracellular space] -> Deoxyguanosine [cytosol] + H+ [cytosol] | several | - | MYS_RS0114525 or MYS_RS0106200 or MYS_RS0112715 | -
DH5FURAt: 5,6-Dihydro 5-Fluoro Uracil Transport via Faciliated Diffusion | 5,6-Dihydro-5-fluorouracil [extracellular space] <-> 5,6-Dihydro-5-fluorouracil [cytosol] | several | - | - | -
DINSt2: deoxyinosine transport in via proton symport | Deoxyinosine [extracellular space] + H+ [extracellular space] -> Deoxyinosine [cytosol] + H+ [cytosol] | several | - | MYS_RS0106200 or MYS_RS0112715 or MYS_RS0114525 | -
DRIBabc: Deoxyribose transport via ABC system | ATP [cytosol] + 2-deoxy-D-ribose [extracellular space] + H2O [cytosol] -> ADP [cytosol] + 2-deoxy-D-ribose [cytosol] + H+ [cytosol] + phosphate [cytosol] | several | - | unknown gene and MYS_RS0115375 and MYS_RS0115380 and unknown gene | -
DSERt2r: d_Serine transport via proton symport | H+ [extracellular space] + D-serine [extracellular space] <-> H+ [cytosol] + D-serine [cytosol] | several | - | MYS_RS0113600 | -
DURIt2: deoxyuridine transport in via proton symport | Deoxyuridine [extracellular space] + H+ [extracellular space] -> Deoxyuridine [cytosol] + H+ [cytosol] | several | - | MYS_RS0106200 or MYS_RS0112715 or MYS_RS0114525 | -
D_LACt2: D-Lactate Transport via Proton Symport | H+ [extracellular space] + D-lactate [extracellular space] <-> H+ [cytosol] + D-lactate [cytosol] | several | - | - | -
ETHAt2: Ethanolamine transport in via proton symport | Ethanolamine [extracellular space] + H+ [extracellular space] -> Ethanolamine [cytosol] + H+ [cytosol] | several | - | MYS_RS0101485 | -
ETOHt2r: ethanol reversible transport via proton symport | Ethanol [extracellular space] + H+ [extracellular space] <-> Ethanol [cytosol] + H+ [cytosol] | several | - | - | -
FCSNt: 5-fluorocytosine transport via Faciliated Diffusion | 5-Fluorocytosine [extracellular space] <-> 5-Fluorocytosine [cytosol] | several | - | - | -
FE2abc: iron (II) transport via ABC system | ATP [cytosol] + Fe2+ [extracellular space] + H2O [cytosol] -> ADP [cytosol] + Fe2+ [cytosol] + H+ [cytosol] + phosphate [cytosol] | several | - | MYS_RS0115435 or MYS_RS0115440 | -
FE3abc: iron (III) transport via ABC system | ATP [cytosol] + Fe3+ [extracellular space] + H2O [cytosol] -> ADP [cytosol] + Fe3+ [cytosol] + H+ [cytosol] + phosphate [cytosol] | several | 3.6.3.30 | - | -
FE3t4: iron III transport | Fe3+ [extracellular space] -> Fe3+ [cytosol] | several | - | MYS_RS0104820 and MYS_RS0104815 | -
FECRMabc: Ferrichrome transport via ABC module | ATP [cytosol] + Ferrichrome [extracellular space] + H2O [cytosol] -> ADP [cytosol] + Ferrichrome [cytosol] + H+ [cytosol] + phosphate [cytosol] | several | - | unknown genes and MYS_RS0114315) or (MYS_RS0104650 and MYS_RS0104655) or MYS_RS0104645 | -
FEDCabc: iron (III) dicitrate transport via ABC system | ATP [cytosol] + 2 Citrate [extracellular space] + Fe3+ [extracellular space] + H2O [cytosol] -> ADP [cytosol] + 2 Citrate [cytosol] + Fe3+ [cytosol] + H+ [cytosol] + phosphate [cytosol] | several | - | MYS_RS0109930 or MYS_RS0109920 | -
FOLABCCte: Folate Transport by ABCa11 | ATP [cytosol] + Folate [cytosol] + H2O [cytosol] -> ADP [cytosol] + Folate [extracellular space] + H+ [cytosol] + phosphate [cytosol] | several | - | 1129895.3.1972_27.peg or 1129895.3.1974_26.peg or 1129895.3.4737_26.peg or 1129895.3.4738_27.peg | -
FRUpts: D-fructose transport via PEP:Pyr PTS | D-Fructose [extracellular space] + Phosphoenolpyruvate [cytosol] -> D-Fructose 1-phosphate [cytosol] + Pyruvate [cytosol] | several | - | unknown genes and (MYS_RS0112765 or MYS_RS0105285) and unknown gene | -
FUMt2r: fumarate reversible transport via symport | Fumarate [extracellular space] + H+ [extracellular space] <-> Fumarate [cytosol] + H+ [cytosol] | several | - | MYS_RS0117965 or MYS_RS0117945 | -
GALTpts: Galactitol transport via PEP:Pyr PTS | galactitol [extracellular space] + Phosphoenolpyruvate [cytosol] -> Galactitol 1-phosphate [cytosol] + Pyruvate [cytosol] | several | - | unknown genes and (MYS_RS0112765 or MYS_RS0105285) and unknown gene | -
GALabc: D-galactose transport via ABC system | ATP [cytosol] + D-Galactose [extracellular space] + H2O [cytosol] -> ADP [cytosol] + D-Galactose [cytosol] + H+ [cytosol] + phosphate [cytosol] | several | 3.6.3.17 | MYS_RS0114770 and MYS_RS0114765 and MYS_RS0114760 | -
GALt1r: Galactose Transport (Uniport) | D-Galactose [extracellular space] <-> D-Galactose [cytosol] | several | - | - | -
GAMpts: D-glucosamine transport via PEP:Pyr PTS | D-Glucosamine [extracellular space] + Phosphoenolpyruvate [cytosol] -> D-Glucosamine 6-phosphate [cytosol] + Pyruvate [cytosol] | several | - | unknown gene and (MYS_RS0105285 or MYS_RS0112765) | -
GBBTNabc: gbbtn[c] ABC transport | ATP [cytosol] + gamma-butyrobetaine [extracellular space] + H2O [cytosol] -> ADP [cytosol] + gamma-butyrobetaine [cytosol] + H+ [cytosol] + phosphate [cytosol] | several | - | unknown gene and (MYS_RS0115110 or MYS_RS0116335) and (MYS_RS0116340 or MYS_RS0115115) | -
GLCNt2r: D-gluconate transport via proton symport, reversible | D-gluconate [extracellular space] + H+ [extracellular space] <-> D-gluconate [cytosol] + H+ [cytosol] | several | - | - | -
GLCabc: D-glucose transport via ABC system | ATP [cytosol] + D-glucose [extracellular space] + H2O [cytosol] -> ADP [cytosol] + D-glucose [cytosol] + H+ [cytosol] + phosphate [cytosol] | several | 3.6.3.17 | MYS_RS0105825 | -
GLCpts: D-glucose transport via PEP:Pyr PTS | D-glucose [extracellular space] + Phosphoenolpyruvate [cytosol] -> D-Glucose 6-phosphate [cytosol] + Pyruvate [cytosol] | several | - | (MYS_RS0112775 and unknown genes or (MYS_RS0112775 and (MYS_RS0112765 or MYS_RS0105285) and unknown genes | -
GLNabc: L-glutamine transport via ABC system | ATP [cytosol] + L-glutamine [extracellular space] + H2O [cytosol] -> ADP [cytosol] + L-glutamine [cytosol] + H+ [cytosol] + phosphate [cytosol] | several | 3.6.3.21 | 1129895.3.3480_26.peg | -
GLNt4: Transport of L-Glutamine  via Sodium Symport, Reversible | L-glutamine [extracellular space] + Sodium [extracellular space] -> L-glutamine [cytosol] + Sodium [cytosol] | several | - | MYS_RS0110835 | -
GLUt2r: L-glutamate transport via proton symport, reversible | L-glutamate [extracellular space] + H+ [extracellular space] <-> L-glutamate [cytosol] + H+ [cytosol] | several | - | MYS_RS0117250 or MYS_RS0113880 | -
GLYASNabc: Glycyl-L-asparagine transport via ABC system | ATP [cytosol] + Glycyl-L-asparagine [extracellular space] + H2O [cytosol] -> ADP [cytosol] + Glycyl-L-asparagine [cytosol] + H+ [cytosol] + phosphate [cytosol] | several | - | (MYS_RS0118325 or MYS_RS0111235 or MYS_RS0100890 or MYS_RS0110365 or MYS_RS0122605 or MYS_RS0119895 or MYS_RS0114045 or MYS_RS0107385 or MYS_RS0103495 or MYS_RS0123025 or MYS_RS0109720 or MYS_RS0110510) or (MYS_RS0109730 or MYS_RS0110500 or MYS_RS0107375 or MYS_RS0100915 or MYS_RS0101735 or MYS_RS0111225 or MYS_RS0103505) or (MYS_RS0110360 or MYS_RS0122600 or MYS_RS0103500 or MYS_RS0109725 or MYS_RS0114050 or MYS_RS0123030 or MYS_RS0111230 or MYS_RS0118330 or MYS_RS0100910 or MYS_RS0107380 or MYS_RS0110505 or MYS_RS0119890) or (MYS_RS0102280 or MYS_RS0110740 or MYS_RS0110370 or MYS_RS0122610) or (MYS_RS0112415 or MYS_RS0107365 or MYS_RS0109740 or MYS_RS0118345 or MYS_RS0100905 or MYS_RS0110540 or MYS_RS0122460 or MYS_RS0111240 or MYS_RS0112395 or MYS_RS0127845 or MYS_RS0115490 or MYS_RS0109705 or MYS_RS0123050 or MYS_RS0102290 or MYS_RS0103525 or MYS_RS0102265 or MYS_RS0125755 or MYS_RS0102275 or MYS_RS0114175 or MYS_RS0115765 or MYS_RS0110515 or MYS_RS0112400 or MYS_RS0112390) | -
GLYASPabc: Glycyl-L-aspartate transport via ABC system | ATP [cytosol] + Glycyl-L-aspartate [extracellular space] + H2O [cytosol] -> ADP [cytosol] + Glycyl-L-aspartate [cytosol] + H+ [cytosol] + phosphate [cytosol] | several | - | (MYS_RS0114045 or MYS_RS0107385 or MYS_RS0103495 or MYS_RS0123025 or MYS_RS0110510 or MYS_RS0109720 or MYS_RS0118325 or MYS_RS0111235 or MYS_RS0100890 or MYS_RS0110365 or MYS_RS0122605 or MYS_RS0119895) or (MYS_RS0100915 or MYS_RS0110500 or MYS_RS0107375 or MYS_RS0109730 or MYS_RS0111225 or MYS_RS0103505 or MYS_RS0101735) or (MYS_RS0114050 or MYS_RS0110360 or MYS_RS0122600 or MYS_RS0103500 or MYS_RS0109725 or MYS_RS0118330 or MYS_RS0100910 or MYS_RS0107380 or MYS_RS0110505 or MYS_RS0119890 or MYS_RS0123030 or MYS_RS0111230) or (MYS_RS0110740 or MYS_RS0102280 or MYS_RS0122610 or MYS_RS0110370) or (MYS_RS0112415 or MYS_RS0107365 or MYS_RS0109740 or MYS_RS0118345 or MYS_RS0100905 or MYS_RS0110540 or MYS_RS0122460 or MYS_RS0111240 or MYS_RS0127845 or MYS_RS0109705 or MYS_RS0115490 or MYS_RS0112395 or MYS_RS0102290 or MYS_RS0123050 or MYS_RS0103525 or MYS_RS0102265 or MYS_RS0125755 or MYS_RS0102275 or MYS_RS0114175 or MYS_RS0115765 or MYS_RS0110515 or MYS_RS0112400 or MYS_RS0112390) | -
GLYBabc: Glycine betaine transport via ABC system | ATP [cytosol] + glycine betaine [extracellular space] + H2O [cytosol] -> ADP [cytosol] + glycine betaine [cytosol] + H+ [cytosol] + phosphate [cytosol] | several | - | ((MYS_RS0116340 or MYS_RS0115115) and (MYS_RS0115110 or MYS_RS0116335) and unknown gene) or (MYS_RS0115115 or MYS_RS0116340) | -
GLYBt2r: Glycine betaine transport via proton symport, reversible | glycine betaine [extracellular space] + H+ [extracellular space] <-> glycine betaine [cytosol] + H+ [cytosol] | several | - | MYS_RS0118110 | -
GLYC3Pabc: sn-Glycerol 3-phosphate transport via ABC system | ATP [cytosol] + Glycerol 3-phosphate [extracellular space] + H2O [cytosol] -> ADP [cytosol] + Glycerol 3-phosphate [cytosol] + H+ [cytosol] + phosphate [cytosol] | several | 3.6.3.20 | MYS_RS0118720 or MYS_RS0104840 | -
GLYC3Pti: glycerol-3-phosphate transport in via proton symport irreversible | Glycerol 3-phosphate [extracellular space] + H+ [extracellular space] -> Glycerol 3-phosphate [cytosol] + H+ [cytosol] | several | - | WP_012684042.1 or MYS_RS0123250 | -
GLYCYSabc: Gly-Cys ABC transporter | ATP [cytosol] + Gly-Cys [extracellular space] + H2O [cytosol] -> ADP [cytosol] + Gly-Cys [cytosol] + H+ [cytosol] + phosphate [cytosol] | several | - | (MYS_RS0110365 or MYS_RS0122605 or MYS_RS0119895 or MYS_RS0118325 or MYS_RS0100890 or MYS_RS0111235 or MYS_RS0109720 or MYS_RS0110510 or MYS_RS0114045 or MYS_RS0107385 or MYS_RS0103495 or MYS_RS0123025) or (MYS_RS0103505 or MYS_RS0111225 or MYS_RS0101735 or MYS_RS0100915 or MYS_RS0110500 or MYS_RS0109730 or MYS_RS0107375) or (MYS_RS0114050 or MYS_RS0110360 or MYS_RS0103500 or MYS_RS0122600 or MYS_RS0109725 or MYS_RS0110505 or MYS_RS0118330 or MYS_RS0100910 or MYS_RS0107380 or MYS_RS0119890 or MYS_RS0111230 or MYS_RS0123030) or (MYS_RS0110370 or MYS_RS0122610 or MYS_RS0102280 or MYS_RS0110740) or (MYS_RS0111240 or MYS_RS0103525 or MYS_RS0102265 or MYS_RS0115490 or MYS_RS0127845 or MYS_RS0109705 or MYS_RS0112395 or MYS_RS0102290 or MYS_RS0123050 or MYS_RS0114175 or MYS_RS0115765 or MYS_RS0125755 or MYS_RS0102275 or MYS_RS0112400 or MYS_RS0112390 or MYS_RS0110515 or MYS_RS0112415 or MYS_RS0118345 or MYS_RS0100905 or MYS_RS0110540 or MYS_RS0107365 or MYS_RS0109740 or MYS_RS0122460) | -